# Vesicle trafficking > Golgi-ER retrograde trafficking > protein cargo receptor activities

Organism: Schrenkiella parvula
Source: MapMan bin assignment (PLAZA 5.0)

Vesicle trafficking > Golgi-ER retrograde trafficking > protein cargo receptor activities > cargo receptor (ERV-A) (4):
Sp1g19700, Sp1g30590, Sp3g20080, Sp5g33220

Vesicle trafficking > Golgi-ER retrograde trafficking > protein cargo receptor activities > cargo receptor (ERV-B) (1):
- Sp3g20080

Vesicle trafficking > Golgi-ER retrograde trafficking > protein cargo receptor activities > cargo receptor (PDI-C) (3):
Sp1g37690, Sp3g18580, Sp7g25050

Vesicle trafficking > Golgi-ER retrograde trafficking > protein cargo receptor activities > K/HDEL-signature cargo receptor (ERD2) (4):
Sp1g25280, Sp3g22640, SpUn0027_0120, Sp7g10460

Vesicle trafficking > Golgi-ER retrograde trafficking > protein cargo receptor activities > membrane protein cargo receptor (RER1) (5):
- Sp3g31650
- Sp4g00760
- Sp4g02310
- Sp7g34900
- Sp7g36620

Identifier: 22.2.2
Parent bin: Vesicle trafficking > Golgi-ER retrograde trafficking
Child terms with annotated genes: Vesicle trafficking > Golgi-ER retrograde trafficking > protein cargo receptor activities > cargo receptor (ERV-A) (4); Vesicle trafficking > Golgi-ER retrograde trafficking > protein cargo receptor activities > cargo receptor (ERV-B) (1); Vesicle trafficking > Golgi-ER retrograde trafficking > protein cargo receptor activities > cargo receptor (PDI-C) (3); Vesicle trafficking > Golgi-ER retrograde trafficking > protein cargo receptor activities > K/HDEL-signature cargo receptor (ERD2) (4); Vesicle trafficking > Golgi-ER retrograde trafficking > protein cargo receptor activities > membrane protein cargo receptor (RER1) (5)
